Organism: Natribacillus halophilus. Proteins placed by automatic annotation (unreviewed entries).

Member: glycine hydroxymethyltransferase (EC 2.1.2.1). Genes: glyA (SAMN04488123_102314, A0A1G8KUU1), glyA (SAMN04488123_103328, A0A1G8LYR4)
  (6R)-5,10-methylene-5,6,7,8-tetrahydrofolate + glycine + H2O = (6S)-5,6,7,8-tetrahydrofolate + L-serine [RHEA:15481]
Member: methylenetetrahydrofolate reductase (NADH) (EC 1.5.1.54); methylenetetrahydrofolate reductase [NAD(P)H] (EC 1.5.1.20). Genes: SAMN04488123_105115 (A0A1G8MZ41)
  (6S)-5-methyl-5,6,7,8-tetrahydrofolate + NAD(+) = (6R)-5,10-methylene-5,6,7,8-tetrahydrofolate + NADH + H(+) [RHEA:19821]
Member: formate--tetrahydrofolate ligase (EC 6.3.4.3). Genes: fhs (SAMN04488123_11092, A0A1G8Q3R7)
  (6S)-5,6,7,8-tetrahydrofolate + formate + ATP = (6R)-10-formyltetrahydrofolate + ADP + phosphate [RHEA:20221]
Member: methylenetetrahydrofolate dehydrogenase (NADP(+)) (EC 1.5.1.5); methenyltetrahydrofolate cyclohydrolase (EC 3.5.4.9). Genes: folD (SAMN04488123_101263, A0A1G8JK17)
  (6R)-5,10-methylene-5,6,7,8-tetrahydrofolate + NADP(+) = (6R)-5,10-methenyltetrahydrofolate + NADPH [RHEA:22812]
  (6R)-5,10-methenyltetrahydrofolate + H2O = (6R)-10-formyltetrahydrofolate + H(+) [RHEA:23700]
Other members. Genes: SAMN04488123_101179 (A0A1G8JE67), SAMN04488123_103331 (A0A1G8LXF7)

Pathway: tetrahydrofolate interconversion (one-carbon metabolism) in Natribacillus halophilus.
